Terpenoid biosynthesis in Colletotrichum fioriniae PJ7

Class: Secondary metabolite biosynthesis. Proteins placed by automatic annotation (unreviewed entries).

Member: 4-hydroxybenzoate polyprenyltransferase (EC 2.5.1.39). Genes: CFIO01_07678 (A0A010SHG5)
  an all-trans-polyprenyl diphosphate + 4-hydroxybenzoate = a 4-hydroxy-3-(all-trans-polyprenyl)benzoate + diphosphate [RHEA:44504]
Other members. Genes: CFIO01_01815 (A0A010R0S8)
